Gamma-carboxylation of protein precursors

Organism: Sus scrofa
Source: Reactome R-SSC-159740; GO: peptidyl-glutamic acid carboxylation (GO:0017187)

Inferred computationally, by protein orthology, from the curated human pathway; names of forms and residue numbers follow that pathway's proteins.

Parent pathway: Gamma-carboxylation, transport, and amino-terminal cleavage of proteins

References, PMID: 9845520, 10068650, 8530480, 11513608, 10917896, 11071668, 8839851

Steps (the source gives no order):

Reaction 1: GGCX gamma-carboxylates 3D-F10(32-179) (pro-factor X light chain)
11 CO2 + 11 O2 + pro-factor X, uncarboxylated + 11 MK4 -> 11 MK4 epoxide + 11 H2O + pro-factor X
Location: endoplasmic reticulum lumen
Catalyst: GGCX [endoplasmic reticulum membrane], gamma-glutamyl carboxylase activity (EC 4.1.1.90)
Where:
  pro-factor X, uncarboxylated = complex of 3D-F10(32-179), F10(183-488)
  3D-F10(32-179): with (2S,3R)-3-hydroxyaspartic acid at 103
  MK4 = menaquinone-4
  MK4 epoxide = 2,3-epoxymenatetrenone
  pro-factor X = complex of 11xCbxE-3D-F10(32-179), F10(183-488)
  11xCbxE-3D-F10(32-179): with L-gamma-carboxyglutamic acid at 79, L-gamma-carboxyglutamic acid at 72, L-gamma-carboxyglutamic acid at 69, L-gamma-carboxyglutamic acid at 66, L-gamma-carboxyglutamic acid at 65, L-gamma-carboxyglutamic acid at 60, L-gamma-carboxyglutamic acid at 59, L-gamma-carboxyglutamic acid at 56, L-gamma-carboxyglutamic acid at 54, L-gamma-carboxyglutamic acid at 47, L-gamma-carboxyglutamic acid at 46, (2S,3R)-3-hydroxyaspartic acid at 103
References, PMID: 10068650, 8530480, 11513608, 10917896
Follows, from another pathway: UBIA1D prenylates menadione to form MK4 (vitamin K hydroquinone) (in Metabolism of vitamin K); MK4 epoxide => MK4 (in Metabolism of vitamin K)
Leads on, in another pathway, to: MK4 epoxide => MK4 (in Metabolism of vitamin K); Gamma-carboxy pro-factor X transport from the endoplasmic reticulum to the Golgi apparatus (in Transport of gamma-carboxylated protein precursors from the endoplasmic reticulum to the Golgi apparatus)

Reaction 2: GGCX gamma-carboxylates F7(21-466) (pro-factor VII)
10 CO2 + 10 O2 + F7(21-466) + 10 MK4 -> 10 MK4 epoxide + 10 H2O + 10xCbxE-F7(21-466)
Location: endoplasmic reticulum lumen
Catalyst: GGCX [endoplasmic reticulum membrane], gamma-glutamyl carboxylase activity (EC 4.1.1.90)
Where:
  10xCbxE-F7(21-466): with L-gamma-carboxyglutamic acid at 95, L-gamma-carboxyglutamic acid at 89, L-gamma-carboxyglutamic acid at 86, L-gamma-carboxyglutamic acid at 85, L-gamma-carboxyglutamic acid at 80, L-gamma-carboxyglutamic acid at 79, L-gamma-carboxyglutamic acid at 76, L-gamma-carboxyglutamic acid at 74, L-gamma-carboxyglutamic acid at 67, L-gamma-carboxyglutamic acid at 66
References, PMID: 10068650, 8530480, 11513608, 10917896
Follows, from another pathway: UBIA1D prenylates menadione to form MK4 (vitamin K hydroquinone) (in Metabolism of vitamin K); MK4 epoxide => MK4 (in Metabolism of vitamin K)
Leads on, in another pathway, to: MK4 epoxide => MK4 (in Metabolism of vitamin K); Gamma-carboxy pro-factor VII transport from the endoplasmic reticulum to the Golgi apparatus (in Transport of gamma-carboxylated protein precursors from the endoplasmic reticulum to the Golgi apparatus)

Reaction 3: GGCX gamma-carboxylates 3D-PROC(33-197) (pro-protein C light chain)
8 CO2 + 8 O2 + 8 MK4 + pro-protein C, uncarboxylated -> 8 MK4 epoxide + 8 H2O + pro-protein C
Location: endoplasmic reticulum lumen
Catalyst: GGCX [endoplasmic reticulum membrane], gamma-glutamyl carboxylase activity (EC 4.1.1.90)
Where:
  pro-protein C, uncarboxylated = complex of PROC(200-461), 3D-PROC(33-197)
  3D-PROC(33-197): with (2S,3R)-3-hydroxyaspartic acid at 113
  pro-protein C = complex of PROC(200-461), 8xCbxE-3D-PROC(33-197)
  8xCbxE-3D-PROC(33-197): with L-gamma-carboxyglutamic acid at 71, L-gamma-carboxyglutamic acid at 68, L-gamma-carboxyglutamic acid at 67, L-gamma-carboxyglutamic acid at 62, L-gamma-carboxyglutamic acid at 61, L-gamma-carboxyglutamic acid at 58, L-gamma-carboxyglutamic acid at 56, L-gamma-carboxyglutamic acid at 49, (2S,3R)-3-hydroxyaspartic acid at 113
References, PMID: 10068650, 8530480, 11513608, 10917896
Follows, from another pathway: UBIA1D prenylates menadione to form MK4 (vitamin K hydroquinone) (in Metabolism of vitamin K); MK4 epoxide => MK4 (in Metabolism of vitamin K)
Leads on, in another pathway, to: Gamma-carboxy pro-protein C transport from the endoplasmic reticulum to the Golgi apparatus (in Transport of gamma-carboxylated protein precursors from the endoplasmic reticulum to the Golgi apparatus); MK4 epoxide => MK4 (in Metabolism of vitamin K)

Reaction 4: GGCX gamma-carboxylates F2(25-622) (pro-prothrombin)
10 CO2 + 10 O2 + F2(25-622) + 10 MK4 -> 10 MK4 epoxide + 10xCbxE-F2(25-622) + 10 H2O
Location: endoplasmic reticulum lumen
Catalyst: GGCX [endoplasmic reticulum membrane], gamma-glutamyl carboxylase activity (EC 4.1.1.90)
Where:
  10xCbxE-F2(25-622): with L-gamma-carboxyglutamic acid at 75, L-gamma-carboxyglutamic acid at 72, L-gamma-carboxyglutamic acid at 69, L-gamma-carboxyglutamic acid at 68, L-gamma-carboxyglutamic acid at 63, L-gamma-carboxyglutamic acid at 62, L-gamma-carboxyglutamic acid at 59, L-gamma-carboxyglutamic acid at 57, L-gamma-carboxyglutamic acid at 50, L-gamma-carboxyglutamic acid at 49
References, PMID: 10068650, 8530480, 11513608, 10917896
Follows, from another pathway: UBIA1D prenylates menadione to form MK4 (vitamin K hydroquinone) (in Metabolism of vitamin K); MK4 epoxide => MK4 (in Metabolism of vitamin K)
Leads on, in another pathway, to: Gamma-carboxy pro-prothrombin transport from the endoplasmic reticulum to the Golgi apparatus (in Transport of gamma-carboxylated protein precursors from the endoplasmic reticulum to the Golgi apparatus); MK4 epoxide => MK4 (in Metabolism of vitamin K)

Reaction 5: GGCX gamma-carboxylates PROS1(25-676) (pro-protein S)
11 CO2 [endoplasmic reticulum lumen] + 11 O2 [endoplasmic reticulum lumen] + PROS1(25-676) [endoplasmic reticulum membrane] + 11 MK4 [endoplasmic reticulum lumen] -> 11 MK4 epoxide [endoplasmic reticulum lumen] + 11 H2O [endoplasmic reticulum lumen] + 11xCbxE-PROS1(25-676) [endoplasmic reticulum membrane]
Catalyst: GGCX [endoplasmic reticulum membrane], gamma-glutamyl carboxylase activity (EC 4.1.1.90)
Where:
  11xCbxE-PROS1(25-676): with L-gamma-carboxyglutamic acid at 77, L-gamma-carboxyglutamic acid at 73, L-gamma-carboxyglutamic acid at 70, L-gamma-carboxyglutamic acid at 67, L-gamma-carboxyglutamic acid at 66, L-gamma-carboxyglutamic acid at 61, L-gamma-carboxyglutamic acid at 60, L-gamma-carboxyglutamic acid at 57, L-gamma-carboxyglutamic acid at 55, L-gamma-carboxyglutamic acid at 48, L-gamma-carboxyglutamic acid at 47
References, PMID: 10068650, 8530480, 11513608, 10917896
Follows, from another pathway: UBIA1D prenylates menadione to form MK4 (vitamin K hydroquinone) (in Metabolism of vitamin K); MK4 epoxide => MK4 (in Metabolism of vitamin K)
Leads on, in another pathway, to: MK4 epoxide => MK4 (in Metabolism of vitamin K); Gamma-carboxy pro-protein S transport from the endoplasmic reticulum to the Golgi apparatus (in Transport of gamma-carboxylated protein precursors from the endoplasmic reticulum to the Golgi apparatus)

Reaction 6: GGCX gamma-carboxylates 3D-F9(29-461) (pro-factor IX)
12 CO2 + 12 O2 + 3OHD110-F9(29-461) + 12 MK4 -> 12 MK4 epoxide + 12 H2O + 12xCbxE-3D-F9(29-461)
Location: endoplasmic reticulum lumen
Catalyst: GGCX [endoplasmic reticulum membrane], gamma-glutamyl carboxylase activity (EC 4.1.1.90)
Where:
  3OHD110-F9(29-461): with (2S,3R)-3-hydroxyaspartic acid at 110
  12xCbxE-3D-F9(29-461): with L-gamma-carboxyglutamic acid at 86, L-gamma-carboxyglutamic acid at 82, L-gamma-carboxyglutamic acid at 79, L-gamma-carboxyglutamic acid at 76, L-gamma-carboxyglutamic acid at 73, L-gamma-carboxyglutamic acid at 72, L-gamma-carboxyglutamic acid at 67, L-gamma-carboxyglutamic acid at 66, L-gamma-carboxyglutamic acid at 63, L-gamma-carboxyglutamic acid at 61, L-gamma-carboxyglutamic acid at 54, L-gamma-carboxyglutamic acid at 53, (2S,3R)-3-hydroxyaspartic acid at 110
References, PMID: 10068650, 8530480, 11513608, 10917896, 2738071
Follows, from another pathway: UBIA1D prenylates menadione to form MK4 (vitamin K hydroquinone) (in Metabolism of vitamin K); MK4 epoxide => MK4 (in Metabolism of vitamin K)
Leads on, in another pathway, to: MK4 epoxide => MK4 (in Metabolism of vitamin K); Gamma-carboxy pro-factor IX transport from the endoplasmic reticulum to the Golgi apparatus (in Transport of gamma-carboxylated protein precursors from the endoplasmic reticulum to the Golgi apparatus)

Reaction 7: GGCX gamma-carboxylates BGLAP(24-100) (pro-osteocalcin)
3 CO2 + 3 O2 + BGLAP(24-100) + 3 MK4 -> 3 MK4 epoxide + 3 H2O + 3xCbxE-BGLAP(24-100)
Location: endoplasmic reticulum lumen
Catalyst: GGCX [endoplasmic reticulum membrane], gamma-glutamyl carboxylase activity (EC 4.1.1.90)
Where:
  3xCbxE-BGLAP(24-100): with L-gamma-carboxyglutamic acid at 68, L-gamma-carboxyglutamic acid at 72, L-gamma-carboxyglutamic acid at 75
References, PMID: 10068650, 8530480, 11513608, 10917896, 25753038, 2664828, 6967872
Follows, from another pathway: UBIA1D prenylates menadione to form MK4 (vitamin K hydroquinone) (in Metabolism of vitamin K); MK4 epoxide => MK4 (in Metabolism of vitamin K)
Leads on, in another pathway, to: Gamma-carboxy pro-BGLAP transport from the endoplasmic reticulum to the Golgi apparatus (in Transport of gamma-carboxylated protein precursors from the endoplasmic reticulum to the Golgi apparatus); MK4 epoxide => MK4 (in Metabolism of vitamin K)

Participating genes (8): BGLAP, F10, F2, F7, F9, GGCX, PROC, PROS1